Urea degradation in Ciceribacter lividus

Class: Nitrogen metabolism. Proteins placed by automatic annotation (unreviewed entries).

Sub-pathway: CO(2) and NH(3) from urea (urease route)
Step 1 of 1: urease (EC 3.5.1.5). Genes: ureB (DFR48_10152, A0A6I7HQK4), ureA (DFR48_10151, A0A6I7HSB9), ureC (DFR48_10157, A0A6I7HT38)
  urea + 2 H2O + H(+) = hydrogencarbonate + 2 NH4(+) [RHEA:20557]
